External stimuli response > temperature > heat response > monogalactosyldiacylglycerol lipase (HIL1)
Triticum dicoccoides, MapMan bin assignment (PLAZA 5.0)

Identifier: 26.4.2.2
Parent bin: External stimuli response > temperature > heat response

Genes assigned to this bin (2):
- TRIDC2AG052800
- LOC119364865 (uncharacterized LOC119364865)
